A KEGG organism pathway
Organism: Chryseolinea soli (Prokaryotes > Bacteria > Bacteroidota > Chryseolinea)
The steps and any description are KEGG's general ones. This genome's genes are matched to them by orthology.

## Reactions
- L-Methionine => S-Adenosyl-L-methionine. Orthophosphate + Diphosphate + S-Adenosyl-L-methionine <=> ATP + L-Methionine + H2O (R00177, EC 2.5.1.6). Catalysed by S-adenosylmethionine synthetase: D4L85_09065.
- cis-beta-D-Glucosyl-2-hydroxycinnamate => cis-2-Hydroxycinnamate. cis-beta-D-Glucosyl-2-hydroxycinnamate + H2O <=> cis-2-Hydroxycinnamate + D-Glucose (R04998, EC 3.2.1.21). Catalysed by beta-glucosidase: D4L85_22625, D4L85_07950, D4L85_00230; beta-glucosidase: D4L85_25120.

This pathway is Biosynthesis of various plant secondary metabolites - Chryseolinea soli.
KEGG pathway chk00999
Class: Metabolism > Biosynthesis of other secondary metabolites
